MapMan bin: Cellular respiration > oxidative phosphorylation > cytochrome c > CCM cytochrome c maturation system (system I) > CcmABC complex > component CcmC
Species: Utricularia gibba
Database: MapMan bin assignment (PLAZA 5.0)
Identifier: 2.4.4.2.1.3
Parent bin: Cellular respiration > oxidative phosphorylation > cytochrome c > CCM cytochrome c maturation system (system I) > CcmABC complex

Genes assigned to this bin (1):
- unitig_87.g27964
